A KEGG organism pathway
Organism: Janthinobacterium sp. HH102 (Prokaryotes > Bacteria > Betaproteobacteria > Janthinobacterium)
The steps and any description are KEGG's general ones. This genome's genes are matched to them by orthology.

Reaction sequence 1
1. L-Aspartate => 4-Phospho-L-aspartate. ATP + L-Aspartate <=> ADP + 4-Phospho-L-aspartate (R00480, EC 2.7.2.4). Catalysed by aspartate kinase: JAB4_023510.
2. 4-Phospho-L-aspartate => L-Aspartate 4-semialdehyde. L-Aspartate 4-semialdehyde + Orthophosphate + NADP+ <=> 4-Phospho-L-aspartate + NADPH + H+ (R02291, EC 1.2.1.11). Catalysed by aspartate-semialdehyde dehydrogenase: asd1 (JAB4_044620).
3. L-Aspartate 4-semialdehyde <=> L-Homoserine. L-Homoserine + NAD+ <=> L-Aspartate 4-semialdehyde + NADH + H+ (R01773, EC 1.1.1.3). Catalysed by homoserine dehydrogenase: hom (JAB4_044190). Alternatively: L-Homoserine + NADP+ <=> L-Aspartate 4-semialdehyde + NADPH + H+ (R01775, EC 1.1.1.3). Catalysed by homoserine dehydrogenase: hom.
4. L-Homoserine => O-Phospho-L-homoserine. ATP + L-Homoserine <=> ADP + O-Phospho-L-homoserine (R01771, EC 2.7.1.39). Catalysed by homoserine kinase type II: thrB (JAB4_010850).
5. O-Phospho-L-homoserine => L-Threonine. O-Phospho-L-homoserine + H2O <=> L-Threonine + Orthophosphate (R01466, EC 4.2.3.1). Catalysed by threonine synthase: thrC (JAB4_030060).

Reaction sequence 2
1. 3-Phospho-D-glycerate <=> 3-Phosphonooxypyruvate. 3-Phospho-D-glycerate + NAD+ <=> 3-Phosphonooxypyruvate + NADH + H+ (R01513, EC 1.1.1.95). Catalysed by D-3-phosphoglycerate dehydrogenase / 2-oxoglutarate reductase: JAB4_000510.
2. 3-Phosphonooxypyruvate <=> O-Phospho-L-serine. O-Phospho-L-serine + 2-Oxoglutarate <=> 3-Phosphonooxypyruvate + L-Glutamate (R04173, EC 2.6.1.52). Catalysed by phosphoserine aminotransferase: serC (JAB4_016710).
3. O-Phospho-L-serine => L-Serine. O-Phospho-L-serine + H2O <=> L-Serine + Orthophosphate (R00582, EC 3.1.3.3). Catalysed by phosphoserine phosphatase: JAB4_036470.

Reaction sequence 3
1. Glycine + Lipoylprotein <=> [Protein]-S8-aminomethyldihydrolipoyllysine + CO2 (R03425, EC 1.4.4.2). Catalysed by glycine cleavage system P protein (glycine dehydrogenase): gcvP (JAB4_027770).
2. [Protein]-S8-aminomethyldihydrolipoyllysine + Tetrahydrofolate <=> Dihydrolipoylprotein + 5,10-Methylenetetrahydrofolate + Ammonia (R04125, EC 2.1.2.10). Catalysed by glycine cleavage system T protein (aminomethyltransferase): gcvT (JAB4_027790).
3. Dihydrolipoylprotein => Lipoylprotein. Dihydrolipoylprotein + NAD+ <=> Lipoylprotein + NADH + H+ (R03815, EC 1.8.1.4). Catalysed by dihydrolipoyl dehydrogenase: mtr (JAB4_000920), lpd (JAB4_043500), sthA (JAB4_048030), lpdG (JAB4_058420).
4. From the substrate of step 2: Glycine + Tetrahydrofolate => Ammonia + 5,10-Methylenetetrahydrofolate. Glycine + Tetrahydrofolate + NAD+ <=> 5,10-Methylenetetrahydrofolate + Ammonia + CO2 + NADH + H+ (R01221, EC 1.4.1.27). Catalysed by glycine cleavage system P protein (glycine dehydrogenase): gcvP; dihydrolipoyl dehydrogenase: mtr, lpd, sthA, lpdG; glycine cleavage system T protein (aminomethyltransferase): gcvT; glycine cleavage system H protein: gcvH (JAB4_027780).

Further reactions
* Glycine <=> L-Serine. 5,10-Methylenetetrahydrofolate + Glycine + H2O <=> Tetrahydrofolate + L-Serine (R00945, EC 2.1.2.1). Catalysed by glycine hydroxymethyltransferase: glyA (JAB4_019300).
* L-Serine => Pyruvate. L-Serine <=> Pyruvate + Ammonia (R00220, EC 4.3.1.17, 4.3.1.19). Catalysed by L-serine dehydratase: tdcG (JAB4_030040); threonine dehydratase: ilvA (JAB4_007730); L-serine/L-threonine ammonia-lyase: psdht (JAB4_039680).
* L-Cystathionine <=> L-Cysteine. L-Cystathionine + H2O <=> L-Cysteine + Ammonia + 2-Oxobutanoate (R01001, EC 4.4.1.1). Catalysed by cystathionine gamma-lyase: metC_2 (JAB4_037260).
* Glycine <=> L-2-Amino-3-oxobutanoic acid. Acetyl-CoA + Glycine <=> CoA + L-2-Amino-3-oxobutanoic acid (R00371, EC 2.3.1.29). Catalysed by glycine C-acetyltransferase: kbl (JAB4_030020).
* L-Threonine => 2-Oxobutanoate. L-Threonine <=> 2-Oxobutanoate + Ammonia (R00996, EC 4.3.1.19). Catalysed by threonine dehydratase: ilvA; L-serine/L-threonine ammonia-lyase: psdht.
* L-Serine <=> D-Serine (R00589, EC 5.1.1.10). Catalysed by amino-acid racemase: ygeA_1 (JAB4_029780).
* D-Serine <=> Pyruvate. D-Serine <=> Pyruvate + Ammonia (R00221, EC 4.3.1.18). Catalysed by D-serine dehydratase: dsdA (JAB4_029470).
* L-Serine => Phosphatidylserine. CDP-diacylglycerol + L-Serine <=> CMP + Phosphatidylserine (R01800, EC 2.7.8.8). Catalysed by CDP-diacylglycerol---serine O-phosphatidyltransferase: JAB4_042310, JAB4_056550.
* L-Serine => L-Tryptophan. L-Serine + Indoleglycerol phosphate <=> L-Tryptophan + D-Glyceraldehyde 3-phosphate + H2O (R02722, EC 4.2.1.20). Catalysed by tryptophan synthase alpha chain: trpA (JAB4_044570); tryptophan synthase beta chain: trpB (JAB4_044580).
* D-Glycerate <=> Hydroxypyruvate. D-Glycerate + NAD+ <=> Hydroxypyruvate + NADH + H+ (R01388, EC 1.1.1.29, 1.1.1.81). Catalysed by glycerate dehydrogenase: hprA (JAB4_039100); glyoxylate/hydroxypyruvate/2-ketogluconate reductase: ghrB (JAB4_036190); glyoxylate/hydroxypyruvate reductase: ghrA (JAB4_001940).
* D-Glycerate <=> Hydroxypyruvate. D-Glycerate + NADP+ <=> Hydroxypyruvate + NADPH + H+ (R01392, EC 1.1.1.79, 1.1.1.81). Catalysed by glyoxylate/hydroxypyruvate/2-ketogluconate reductase: ghrB; glyoxylate/hydroxypyruvate reductase: ghrA.
* D-Glycerate => 2-Phospho-D-glycerate. D-Glycerate + ATP <=> 2-Phospho-D-glycerate + ADP (R08572, EC 2.7.1.165). Catalysed by glycerate 2-kinase: ttuD (JAB4_019960).
* 2-Phospho-D-glycerate <=> 3-Phospho-D-glycerate (R01518, EC 5.4.2.11). Catalysed by 2,3-bisphosphoglycerate-dependent phosphoglycerate mutase: gpmA_1 (JAB4_005640); 2,3-bisphosphoglycerate-dependent phosphoglycerate mutase: pspA (JAB4_010550).

Name of this pathway: Glycine, serine and threonine metabolism - Janthinobacterium sp. HH102
KEGG pathway jah00260
Class: Metabolism > Amino acid metabolism

Modules complete in this genome
* Serine biosynthesis, glycerate-3P => serine (M00020)
* Threonine biosynthesis, aspartate => homoserine => threonine (M00018)
* Glycine cleavage system (M00621)
